Organism: Fluviicoccus keumensis. Proteins placed by automatic annotation (unreviewed entries).

Sub-pathway: XMP from IMP
Step 1 of 1: IMP dehydrogenase (EC 1.1.1.205). Genes: guaB (EV700_0492, A0A4Q7ZCD1)
  IMP + NAD(+) + H2O = XMP + NADH + H(+) [RHEA:11708]

Pathway: XMP biosynthesis via de novo pathway (purine metabolism) in Fluviicoccus keumensis.
